Pathway: Vitamin B6 metabolism - Caldimonas thermodepolymerans
KEGG pathway sthm00750
Organism: Caldimonas thermodepolymerans (Prokaryotes > Bacteria > Betaproteobacteria > Caldimonas)
Derived from the reference map by orthology, which does not show that the pathway is active here.
Class: Metabolism > Metabolism of cofactors and vitamins

Pyridoxal phosphate biosynthesis, erythrose-4P => pyridoxal-P (module M00124, partly present):
1. D-Erythrose 4-phosphate <=> 4-Phospho-D-erythronate. Reaction R01825. No gene is listed for this step.
2. 4-Phospho-D-erythronate <=> 2-Oxo-3-hydroxy-4-phosphobutanoate. Reaction R04210. No gene is listed for this step.
3. 2-Oxo-3-hydroxy-4-phosphobutanoate <=> O-Phospho-4-hydroxy-L-threonine. O-Phospho-4-hydroxy-L-threonine + 2-Oxoglutarate <=> 2-Oxo-3-hydroxy-4-phosphobutanoate + L-Glutamate (R05085, EC 2.6.1.52). Catalysed by phosphoserine aminotransferase: serC (IS481_06300).
4. O-Phospho-4-hydroxy-L-threonine => 2-Amino-3-oxo-4-phosphonooxybutyrate. O-Phospho-4-hydroxy-L-threonine + NAD+ <=> 2-Amino-3-oxo-4-phosphonooxybutyrate + NADH + H+ (R05681, EC 1.1.1.262). Catalysed by 4-hydroxythreonine-4-phosphate dehydrogenase: pdxA (IS481_15040).
5. 2-Amino-3-oxo-4-phosphonooxybutyrate => 3-Amino-2-oxopropyl phosphate. 2-Amino-3-oxo-4-phosphonooxybutyrate <=> 3-Amino-2-oxopropyl phosphate + CO2 (R07406, EC 1.1.1.262). Catalysed by 4-hydroxythreonine-4-phosphate dehydrogenase: pdxA.
6. 3-Amino-2-oxopropyl phosphate => Pyridoxine phosphate. 3-Amino-2-oxopropyl phosphate + 1-Deoxy-D-xylulose 5-phosphate <=> Pyridoxine phosphate + Orthophosphate + 2 H2O (R05838, EC 2.6.99.2). Catalysed by pyridoxine 5-phosphate synthase: IS481_04660.
7. Pyridoxine phosphate => Pyridoxal phosphate. Pyridoxine phosphate + Oxygen <=> Hydrogen peroxide + Pyridoxal phosphate (R00278, EC 1.4.3.5). Catalysed by pyridoxamine 5'-phosphate oxidase: IS481_04500, pdxH (IS481_12705).

Further reactions:
O-Phospho-4-hydroxy-L-threonine => 4-Hydroxy-L-threonine. O-Phospho-4-hydroxy-L-threonine + H2O <=> 4-Hydroxy-L-threonine + Orthophosphate (R05086, EC 4.2.3.1). Catalysed by threonine synthase: IS481_09685.
Pyridoxine <=> Pyridoxal. Pyridoxine + Oxygen <=> Pyridoxal + Hydrogen peroxide (R01711, EC 1.4.3.5). Catalysed by pyridoxamine 5'-phosphate oxidase: IS481_04500, pdxH.
Pyridoxamine phosphate => Pyridoxal phosphate. Pyridoxamine phosphate + H2O + Oxygen <=> Pyridoxal phosphate + Ammonia + Hydrogen peroxide (R00277, EC 1.4.3.5). Catalysed by pyridoxamine 5'-phosphate oxidase: IS481_04500, pdxH.
Pyridoxamine <=> Pyridoxal. Pyridoxamine + H2O + Oxygen <=> Pyridoxal + Ammonia + Hydrogen peroxide (R01710, EC 1.4.3.5). Catalysed by pyridoxamine 5'-phosphate oxidase: IS481_04500, pdxH.
